Protein homeostasis > ubiquitin-proteasome system > ubiquitin-fold protein conjugation > Cullin-based ubiquitylation complexes > SKP1-CUL1-FBX (SCF) E3 ubiquitin ligase complexes > UBQ-E2-recruiting component RBX1
Carica papaya, MapMan bin assignment (PLAZA 5.0)

Identifier: 19.2.2.8.1.3
Parent bin: Protein homeostasis > ubiquitin-proteasome system > ubiquitin-fold protein conjugation > Cullin-based ubiquitylation complexes > SKP1-CUL1-FBX (SCF) E3 ubiquitin ligase complexes

Genes assigned to this bin (1):
- Cpa.g.sc28.28
